One subsystem of Path2Models BMID000000141184, a genome-scale metabolic model of Hyphomicrobium sp. (strain MC1): 4 reactions and 5 genes.
The model assigns no subsystems; reactions are grouped by the KEGG pathway of their KEGG reaction, so a group may be only a fragment of its pathway. Arrows are two-way because the pipeline did not curate directions.

reaction | equation | compartment | EC | gene rule | PMID
Geranylgeranyl-diphosphate:geranylgeranyl-diphosphate geranylgeranyltransferase | 2 Geranylgeranyl diphosphate <-> diphosphate(3-) + (1R,2R,3R)-prephytoene diphosphate | intracellular | 2.5.1.32, 2.5.1.99 | HYPMC_2673 or HYPMC_3773 | -
prephytoene diphosphate:geranylgeranyl-diphosphate geranylgeranyltransferase | diphosphate(3-) + 15-cis-phytoene <-> (1R,2R,3R)-prephytoene diphosphate | intracellular | 2.5.1.32 | HYPMC_2673 or HYPMC_3773 or MetaCyc_GJ7O_2679_MONOMER or MetaCyc_GJ7O_3781_MONOMER or MetaCyc_GJ7O_3782_MONOMER | -
prephytoene diphosphate:geranylgeranyl-diphosphate geranylgeranyltransferase | diphosphate(3-) + all-trans-phytoene <-> (1R,2R,3R)-prephytoene diphosphate | intracellular | 2.5.1.32, 2.5.1.99 | HYPMC_2673 or HYPMC_3773 or MetaCyc_GJ7O_2679_MONOMER or MetaCyc_GJ7O_3781_MONOMER or MetaCyc_GJ7O_3782_MONOMER | -
farnesyl-diphosphate:farnesyl-diphosphate farnesyltransferase | 2 Farnesyl diphosphate <-> diphosphate(3-) + presqualene diphosphate | intracellular | 2.5.1.-, 2.5.1.103, 2.5.1.21, 2.5.1.96 | MetaCyc_GJ7O_2679_MONOMER | -

Genes: HYPMC_2673, HYPMC_3773, MetaCyc_GJ7O_2679_MONOMER, MetaCyc_GJ7O_3781_MONOMER, MetaCyc_GJ7O_3782_MONOMER

Subsystem: Carotenoid biosynthesis